Biotin biosynthesis in Actinomadura coerulea

Class: Cofactor biosynthesis. Proteins placed by automatic annotation (unreviewed entries).

Sub-pathway: 7,8-diaminononanoate from 8-amino-7-oxononanoate (SAM route)
Step 1 of 1: adenosylmethionine--8-amino-7-oxononanoate transaminase (EC 2.6.1.62). Genes: bioA (BKA00_005523, A0A7X0G3M5)
  (8S)-8-amino-7-oxononanoate + S-adenosyl-L-methionine = S-adenosyl-4-methylsulfanyl-2-oxobutanoate + (7R,8S)-7,8-diammoniononanoate [RHEA:16861]

Sub-pathway: biotin from 7,8-diaminononanoate
Step 1 of 2: dethiobiotin synthase (EC 6.3.3.3). Genes: bioD (BKA00_007487, A0A7X0G6Y7)
  (7R,8S)-7,8-diammoniononanoate + CO2 + ATP = (4R,5S)-dethiobiotin + ADP + phosphate + 3 H(+) [RHEA:15805]
Step 2 of 2: biotin synthase (EC 2.8.1.6). Genes: bioB (BKA00_001215, A0A7X0FWR9), bioB (BKA00_007488, A0A7X0G7C0)
  (4R,5S)-dethiobiotin + (sulfur carrier)-SH + 2 reduced [2Fe-2S]-[ferredoxin] + 2 S-adenosyl-L-methionine = (sulfur carrier)-H + biotin + 2 5'-deoxyadenosine + 2 L-methionine + 2 oxidized [2Fe-2S]-[ferredoxin] [RHEA:22060]
